TCA cycle in Salinicoccus luteus DSM 17002
Subsystem of EMBL GEMs Salinicoccus luteus DSM 17002, a genome-scale metabolic model of Salinicoccus luteus DSM 17002. It holds 4 reactions and 6 genes.
The model file names no subsystems; reactions are grouped by the subsystem or pathway that their identifiers have in BiGG, VMH, KEGG or MetaCyc, so a group may be only a fragment of its pathway.

1. 2-oxoglutarate synthase (rev), EC 1.2.7.3
   2-Oxoglutarate + CoA + H+ + Oxidized ferredoxin → CO2 + Succinyl-CoA + Reduced ferredoxin  (cytosol)
   Genes: WP_031548647.1 and WP_031548648.1

2. Pyruvate carboxylase, EC 6.4.1.1
   ATP + Bicarbonate + Pyruvate → ADP + H+ + Oxaloacetate + Phosphate  (cytosol)
   Genes: WP_031548389.1

3. Pyruvate dehydrogenase (dihydrolipoamide dehydrogenase) reversible, EC 1.8.1.4
   NAD+ + Dihydrolipoamide → H+ + NADH + Lipoamide  (cytosol)
   Genes: WP_031544935.1 or WP_031548344.1

4. Oxoglutarate dehydrogenase (lipoamide), EC 1.2.4.2
   2-Oxoglutarate + H+ + Lipoamide ⇌ CO2 + S Succinyldihydrolipoamide  (cytosol)
   Genes: WP_031544744.1